# Chromatin organisation > post-translational histone modification > histone deacetylation

Organism: Triticum aestivum
Source: MapMan bin assignment (PLAZA 5.0)

Chromatin organisation > post-translational histone modification > histone deacetylation > HD1 histone deacetylase family (56):
LOC123148039 LOC123186877 LOC123125147 LOC123182168 LOC123108621 LOC123131883 LOC123148078 LOC123136961 LOC123082164 LOC123188478 LOC123188026 LOC123102365 LOC123156061 LOC123120047 LOC123189381 LOC123044814 LOC123077599 LOC123060520 LOC123169305 LOC123076722 LOC123136940 LOC780627 LOC123135857 LOC123044286 LOC123094583
LOC543173 LOC123102436 LOC123179759 LOC123127307 LOC123134933 LOC123182498 LOC123070719 LOC123068176 LOC123138381 LOC123144362 LOC123180251 LOC123052628 LOC123099675 LOC123111077 LOC123057774 LOC123189139 LOC123184001 LOC123075251 LOC780688 LOC123119551 LOC123156138 LOC123069086 LOC123043015 LOC123165082 LOC123050918
LOC123102904 LOC123107401 LOC123045390 LOC123061227 LOC123052167 LOC123053230

Chromatin organisation > post-translational histone modification > histone deacetylation > HD2 histone deacetylase (7):
- LOC123062996 (histone deacetylase HDT1)
- LOC123066145 (histone deacetylase HDT1)
- LOC123071217 (histone deacetylase HDT2)
- LOC123071887 (histone deacetylase HDT2)
- LOC123075202 (histone deacetylase HDT3)
- LOC123080202 (histone deacetylase HDT1)
- LOC123183440 (histone deacetylase HDT2)

Chromatin organisation > post-translational histone modification > histone deacetylation > SIRTUIN histone deacetylase (5):
- TraesCS2A03G0152100
- LOC123102853 (NAD-dependent protein deacylase SRT2)
- LOC123051334 (NAD-dependent protein deacetylase SRT1)
- LOC123120029 (NAD-dependent protein deacylase SRT2)
- LOC780625 (NAD-dependent protein deacetylase SRT1)

Identifier: 12.3.2
Parent bin: Chromatin organisation > post-translational histone modification
Child terms with annotated genes: Chromatin organisation > post-translational histone modification > histone deacetylation > HD1 histone deacetylase family (56); Chromatin organisation > post-translational histone modification > histone deacetylation > HD2 histone deacetylase (7); Chromatin organisation > post-translational histone modification > histone deacetylation > SIRTUIN histone deacetylase (5)
